# Glycosphingolipid biosynthesis - globo and isoglobo series - Muntiacus reevesi (Reeves' muntjac)
KEGG pathway mree00603
Organism: Muntiacus reevesi (Reeves' muntjac) (Eukaryotes > Animals > Mammals > Artiodactyla)
The steps and any description are KEGG's general ones. This genome's genes are matched to them by orthology.
Class: Metabolism > Glycan biosynthesis and metabolism

Glycosphingolipid biosynthesis, globo-series, LacCer => Gb4Cer (module M00068, complete in this genome)
1. Lactosylceramide => Globotriaosylceramide. UDP-D-galactose + Lactosylceramide <=> UDP + Globotriaosylceramide (R05960, EC 2.4.1.228). Catalysed by lactosylceramide 4-alpha-galactosyltransferase: A4GALT (136160443).
2. Globotriaosylceramide => Globoside. UDP-N-acetyl-D-galactosamine + Globotriaosylceramide <=> UDP + Globoside (R05962, EC 2.4.1.79). Catalysed by galactosylgalactosylglucosylceramide beta-D-acetylgalactosaminyltransferase: B3GALNT1 (136173160).

Further reactions
  Lactosylceramide => iGb3-Cer. UDP-D-galactose + Lactosylceramide <=> UDP + iGb3-Cer (R11320, EC 2.4.1.87). Catalysed by alpha-1,3-galactosyltransferase 2: A3GALT2 (136164831).
  iGb3-Cer => iGb4-Cer. UDP-N-acetyl-D-galactosamine + iGb3-Cer <=> UDP + iGb4-Cer (R11321, EC 2.4.1.79). Catalysed by galactosylgalactosylglucosylceramide beta-D-acetylgalactosaminyltransferase: B3GALNT1.
  iGb4-Cer => (Gal)2 (GalNAc)2 (Glc)1 (Cer)1. UDP-N-acetyl-D-galactosamine + iGb4-Cer <=> UDP + G02977 (R11322, EC 2.4.1.88). Catalysed by globoside alpha-N-acetylgalactosaminyltransferase: GBGT1 (136163666).
  Globotriaosylceramide => Lactosylceramide. H2O + Globotriaosylceramide <=> D-Galactose + Lactosylceramide (R05961, EC 3.2.1.22). Catalysed by alpha-galactosidase: GLA (136153330).
  Globoside => Globotriaosylceramide. H2O + Globoside <=> N-Acetyl-D-galactosamine + Globotriaosylceramide (R05963, EC 3.2.1.52). Catalysed by hexosaminidase: 136146352.
  Globoside => Galactosylgloboside. UDP-D-galactose + Globoside <=> UDP + Galactosylgloboside (R05964, EC 2.4.1.-). Catalysed by beta-1,3-galactosyltransferase 5: B3GALT5 (136173594).
  (Gal)4 (GalNAc)1 (Glc)1 (GlcNAc)1 (Cer)1 => (Gal)4 (GalNAc)1 (Glc)1 (GlcNAc)1 (LFuc)1 (Cer)1. GDP-L-fucose + G00103 <=> GDP + G00104 (R05904, EC 2.4.1.152). Catalysed by 4-galactosyl-N-acetylglucosaminide 3-alpha-L-fucosyltransferase: FUT9 (136150920).
  Galactosylgloboside => Monosialylgalactosylgloboside. CMP-N-acetylneuraminate + Galactosylgloboside <=> CMP + Monosialylgalactosylgloboside (R05967, EC 2.4.3.2). Catalysed by beta-galactoside alpha-2,3-sialyltransferase (sialyltransferase 4A): ST3GAL1 (136144775); beta-galactoside alpha-2,3-sialyltransferase (sialyltransferase 4B): ST3GAL2 (136160828).
  Monosialylgalactosylgloboside => V3(NeuAc)2-Gb5Cer. Monosialylgalactosylgloboside + CMP-N-acetylneuraminate <=> V3(NeuAc)2-Gb5Cer + CMP (R13175, EC 2.4.3.8). Catalysed by alpha-N-acetylneuraminate alpha-2,8-sialyltransferase (sialyltransferase 8A): ST8SIA1 (136171647).
  Galactosylgloboside => Globo-H. GDP-L-fucose + Galactosylgloboside <=> GDP + Globo-H (R05968, EC 2.4.1.69). Catalysed by galactoside 2-L-fucosyltransferase 1/2: 136157527.
  Globo-H => Globo-A. Globo-H + UDP-N-acetyl-D-galactosamine <=> Globo-A + UDP (R13171, EC 2.4.1.40). Catalysed by histo-blood group ABO system transferase: ABO (136163640).
  Globo-H => Globo-B. Globo-H + UDP-D-galactose <=> Globo-B + UDP (R13172, EC 2.4.1.37). Catalysed by histo-blood group ABO system transferase: ABO.
  Globoside => Forssman antigen. UDP-N-acetyl-D-galactosamine + Globoside <=> UDP + Forssman antigen (R05965, EC 2.4.1.88). Catalysed by globoside alpha-N-acetylgalactosaminyltransferase: GBGT1.
  Forssman antigen => Globoside. H2O + Forssman antigen <=> N-Acetyl-D-galactosamine + Globoside (R05966, EC 3.2.1.49). Catalysed by alpha-N-acetylgalactosaminidase: NAGA (136174649).
  Globoside => IV4-alpha-Gal-Gb4Cer. UDP-D-galactose + Globoside <=> UDP + IV4-alpha-Gal-Gb4Cer (R11376, EC 2.4.1.228). Catalysed by lactosylceramide 4-alpha-galactosyltransferase: A4GALT.
  IV4-alpha-Gal-Gb4Cer => NORint. UDP-N-acetyl-D-galactosamine + IV4-alpha-Gal-Gb4Cer <=> UDP + NORint (R11379, EC 2.4.1.79). Catalysed by galactosylgalactosylglucosylceramide beta-D-acetylgalactosaminyltransferase: B3GALNT1.
  NORint => NOR2 antigen. UDP-D-galactose + NORint <=> UDP + NOR2 antigen (R11377, EC 2.4.1.228). Catalysed by lactosylceramide 4-alpha-galactosyltransferase: A4GALT.

Modules complete in this genome
  Glycosphingolipid biosynthesis, globo-series, LacCer => Gb4Cer (M00068)
